Carbohydrate metabolism > oxidative pentose phosphate pathway > oxidative phase > 6-phosphogluconolactonase
Manihot esculenta, MapMan bin assignment (MapMan store resource 540)

Identifier: 3.9.1.2
Parent bin: Carbohydrate metabolism > oxidative pentose phosphate pathway > oxidative phase

Genes assigned to this bin (5):
- manes.01g038600
- LOC110614919 (6-phosphogluconolactonase 3, chloroplastic)
- LOC110624909 (probable 6-phosphogluconolactonase 1)
- LOC110616066 (probable 6-phosphogluconolactonase 1)
- manes.s077000
